CDP-diacylglycerol biosynthesis in Sphingomonas panacis

Class: Phospholipid metabolism. Proteins placed by automatic annotation (unreviewed entries).

Sub-pathway: CDP-diacylglycerol from sn-glycerol 3-phosphate
Step 3 of 3: phosphatidate cytidylyltransferase (EC 2.7.7.41). Genes: AWL63_15230 (A0A1B3ZCF6)
  a 1,2-diacyl-sn-glycero-3-phosphate + CTP + H(+) = a CDP-1,2-diacyl-sn-glycerol + diphosphate [RHEA:16229]
